Anaplerotic Reactions in Formivibrio citricus DSM 6150
Subsystem of EMBL GEMs Formivibrio citricus DSM 6150, a genome-scale metabolic model of Formivibrio citricus DSM 6150. It holds 4 reactions and 6 genes.
The model file names no subsystems; reactions are grouped by the subsystem or pathway that their identifiers have in BiGG, VMH, KEGG or MetaCyc, so a group may be only a fragment of its pathway.

reaction | equation | compartment | EC | gene rule | PMID
Malic enzyme (NAD) | L-Malate + Nicotinamide adenine dinucleotide -> CO2 + Nicotinamide adenine dinucleotide - reduced + Pyruvate | cytosol | 1.1.1.39 | WP_091196374.1 | -
Inorganic diphosphatase | H2O + Diphosphate -> H+ + 2 Phosphate | cytosol | 3.6.1.1 | WP_091191502.1 or WP_091191504.1 or WP_091193405.1 or WP_091196006.1 | -
Inorganic triphosphatase | H2O + Inorganic triphosphate -> H+ + Phosphate + Diphosphate | cytosol | 3.6.1.25 | WP_091191502.1 or WP_091193405.1 or WP_091196006.1 | -
Phosphoenolpyruvate carboxykinase | ATP + Oxaloacetate -> ADP + CO2 + Phosphoenolpyruvate | cytosol | 4.1.1.49 | WP_091196785.1 | -

Genes: WP_091196374.1, WP_091191502.1, WP_091191504.1, WP_091193405.1, WP_091196006.1, WP_091196785.1